Organism: Davidia involucrata
Source: MapMan bin assignment (PLAZA 5.0)

Genes assigned to this bin (2):
- Dinv09075
- Dinv09076

MapMan bin: RNA processing > RNA 3'-end processing > mRNA polyadenylation > Cleavage and Polyadenylation Specificity Factor (CPSF) complex > phosphatase component Ssu72
Identifier: 16.3.1.2.10
Parent bin: RNA processing > RNA 3'-end processing > mRNA polyadenylation > Cleavage and Polyadenylation Specificity Factor (CPSF) complex
